Organism: Oryza sativa Japonica Group
Source: PlantRegMap
Method: promoter motif matches that lie in conserved elements or pass the FunTFBS conservation filter

Targets with a functional binding site (FunTFBS) (26):
LOC_Os01g08470, LOC_Os01g43550, LOC_Os01g48600, LOC_Os01g50320, LOC_Os01g67364, LOC_Os01g73620, LOC_Os02g10780, LOC_Os02g13290, LOC_Os03g13560, LOC_Os04g50216, LOC_Os04g51150, LOC_Os04g55180, LOC_Os05g05730, LOC_Os06g24580, LOC_Os06g46250, LOC_Os07g04070, LOC_Os07g09040, LOC_Os07g32540, LOC_Os07g36490, LOC_Os07g37720, LOC_Os08g41270, LOC_Os11g07930, LOC_Os11g22590, LOC_Os12g04370, LOC_Os12g09630,
LOC_Os12g43580

Targets with a motif in a conserved element (72):
LOC_Os10g35720, LOC_Os01g56820, LOC_Os03g14440, LOC_Os09g06930, LOC_Os02g06660, LOC_Os02g06670, LOC_Os09g13570, LOC_Os06g02230, LOC_Os07g22498, LOC_Os01g04280, LOC_Os03g06020, LOC_Os06g46434, LOC_Os02g13360, LOC_Os12g40210, LOC_Os01g67980, LOC_Os11g47438, LOC_Os07g45620, LOC_Os02g06588, LOC_Os03g21030, LOC_Os01g62584, LOC_Os08g34984, LOC_Os10g21406, LOC_Os08g36410, LOC_Os06g46436, LOC_Os12g19510,
LOC_Os01g44120, LOC_Os04g16878, LOC_Os01g02890, LOC_Os07g48430, LOC_Os09g19910, LOC_Os11g42610, LOC_Os02g02550, LOC_Os02g33550, LOC_Os02g19350, LOC_Os02g48640, LOC_Os04g09920, LOC_Os11g27250, LOC_Os02g43594, LOC_Os12g19040, LOC_Os10g11090, LOC_Os08g37750, LOC_Os02g36890, LOC_Os07g43740, LOC_Os08g26880, LOC_Os01g59040, LOC_Os11g40870, LOC_Os04g45480, LOC_Os12g27740, LOC_Os09g26570, LOC_Os03g08240,
LOC_Os03g18200, LOC_Os06g45220, LOC_Os09g19920, LOC_Os07g48390, LOC_Os12g41890, LOC_Os06g05520, LOC_Os07g10390, LOC_Os01g46140, LOC_Os01g08420, LOC_Os05g31970, LOC_Os08g36860, LOC_Os01g66250, LOC_Os11g47432, LOC_Os07g06130, LOC_Os05g35130, LOC_Os07g08970, LOC_Os02g09359, LOC_Os11g27990, LOC_Os03g25750, LOC_Os11g27400, LOC_Os03g36720, LOC_Os04g49230

Regulon: LOC_Os02g22020 targets
Family: G2-like
